Organism: Levilactobacillus suantsaiihabitans. Proteins placed by automatic annotation (unreviewed entries).

Member: phosphatidylglycerol--prolipoprotein diacylglyceryl transferase (EC 2.5.1.145). Genes: lgt (EGT51_03740, A0A4Z0JA32)
  L-cysteinyl-[prolipoprotein] + a 1,2-diacyl-sn-glycero-3-phospho-(1'-sn-glycerol) = an S-1,2-diacyl-sn-glyceryl-L-cysteinyl-[prolipoprotein] + sn-glycerol 1-phosphate + H(+) [RHEA:56712]

Pathway: lipoprotein biosynthesis (diacylglyceryl transfer) (protein modification) in Levilactobacillus suantsaiihabitans.
